fatty acid β-oxidation II (plant peroxisome)

Organism: Zea mays
Source: CornCyc table of 20230103 (computationally predicted pathway/genome database)

Identifier: PWY-5136
Synonyms: fatty acid β-oxidation II (plants)
Pathway class: Fatty Acid Degradation
Linked pathways: a (2E)-2-enoyl-CoA -> fatty acid β-oxidation III (unsaturated, odd number); a 2,3,4-saturated (3S)-3-hydroxyacyl-CoA -> fatty acid β-oxidation IV (unsaturated, even number)
Evidence in the reference record: computational

Summary (from the reference record of this pathway):
The major site for fatty acid β-oxidation in animal cells is the mitochondrion. In plant cells, on the other side, the major sites are the peroxisome and glyoxysome (a specialized peroxisome found only in germinating seeds). The mitochondrion is also active, but is most likely reponsible only for degradation of branched-chain fatty acids. Another major difference lies in the structure of the enzymes. In animal mitochondria each enzyme of β-oxidation is a separate soluble protein. In contrast, plant peroxisomes and glyoxysomes contain multifunctional proteins (MFP) that catalyze multiple steps of the pathway. The main biochemical difference between the animal and bacterial β-oxidation pathway (see fatty acid β-oxidation I (generic)) and the plant peroxisomal counterpart lies in the first step, which converts an acyl-CoA to a (2E)-2-enoyl-CoA. In bacteria or animal mitochondria, this reaction is catalyzed by acyl-CoA dehydrogenase. The electrons removed by the oxidation pass through the respiratory chain to oxygen, generating water as the final product. In plant peroxisomes, this reaction is catalyzed by short-chain acyl-CoA oxidase. The electrons pass directly to oxygen and produce hydrogen peroxide, which is immediately cleaved by peroxisomal catalases. It is still debated whether fatty acids are activated to acyl-CoAs prior or after their transportation into peroxisomes. Two peroxisomal acyl-CoA synthetases have been recently identified and characterized from Arabidopsis thaliana [PMID 12366803]. Both enzymes are able to activate the full spectrum of fatty acids naturally found in the seed, and both genes are strongly induced during seed germination. These observations suggest that the two peroxisomal enzymes are involved in the fatty acid β-oxidation pathway.

Reaction steps:
1. a 2,3,4-saturated fatty acid + coenzyme A + ATP => a 2,3,4-saturated fatty acyl CoA + diphosphate + AMP (EC 6.2.1; ACYLCOASYN-RXN)
   no enzyme is linked to this step in the database
2. a 2,3,4-saturated fatty acyl CoA + dioxygen => a (2E)-2-enoyl-CoA + hydrogen peroxide (EC 1.3.3.6; RXN-11026)
   enzyme: acyl-CoA oxidase, encoded by Zm00001eb016980, Zm00001eb083480, Zm00001eb123620, Zm00001eb148110, Zm00001eb167230, Zm00001eb200160, Zm00001eb259720, Zm00001eb282120, Zm00001eb334170, Zm00001eb376020, Zm00001eb379490
3. a (2E)-2-enoyl-CoA + H2O <=> a 2,3,4-saturated (3S)-3-hydroxyacyl-CoA (EC 4.2.1.17; ENOYL-COA-HYDRAT-RXN)
   enzyme: enoyl-CoA hydratase, encoded by Zm00001eb023080, Zm00001eb116090, Zm00001eb116970, Zm00001eb203470, Zm00001eb237380, Zm00001eb237390, Zm00001eb249240, Zm00001eb249250, Zm00001eb285730, Zm00001eb318240, Zm00001eb340720, Zm00001eb409740
4. a 2,3,4-saturated (3S)-3-hydroxyacyl-CoA + NAD+ <=> a 2,3,4-saturated 3-oxoacyl-CoA + NADH + H+ (EC 1.1.1.35; OHACYL-COA-DEHYDROG-RXN)
   no enzyme is linked to this step in the database
5. a 2,3,4-saturated 3-oxoacyl-CoA + coenzyme A => a 2,3,4-saturated fatty acyl CoA + acetyl-CoA (EC 2.3.1.16; KETOACYLCOATHIOL-RXN)
   enzyme: acetyl-CoA C-acyltransferase, encoded by Zm00001eb258950, Zm00001eb231150, Zm00001eb222320, Zm00001eb086470, Zm00001eb059590, Zm00001eb037560

Genes (29): Zm00001eb016980, Zm00001eb083480, Zm00001eb123620, Zm00001eb148110, Zm00001eb167230, Zm00001eb200160, Zm00001eb259720, Zm00001eb282120, Zm00001eb334170, Zm00001eb376020, Zm00001eb379490, Zm00001eb023080, Zm00001eb116090, Zm00001eb116970, Zm00001eb203470, Zm00001eb237380, Zm00001eb237390, Zm00001eb249240, Zm00001eb249250, Zm00001eb285730, Zm00001eb318240, Zm00001eb340720, Zm00001eb409740, Zm00001eb258950, Zm00001eb231150, Zm00001eb222320, Zm00001eb086470, Zm00001eb059590, Zm00001eb037560
